Protein translocation > mitochondrion > outer mitochondrion membrane TOM translocation system > component Tom40
Davidia involucrata, MapMan bin assignment (PLAZA 5.0)

Identifier: 23.2.1.6
Parent bin: Protein translocation > mitochondrion > outer mitochondrion membrane TOM translocation system

Genes assigned to this bin (2):
- Dinv28769
- Dinv18270
